A KEGG organism pathway
Organism: Vitreoscilla stercoraria (Prokaryotes > Bacteria > Betaproteobacteria > Vitreoscilla)
Derived from the reference map by orthology, which does not show that the pathway is active here.

Reactions
3-Fluorocatechol => 2-Fluoro-cis,cis-muconate. 3-Fluorocatechol + Oxygen <=> 2-Fluoro-cis,cis-muconate (R08114, EC 1.13.11.1). Catalysed by catechol 1,2-dioxygenase: catA (LVJ81_04535).
4-Fluorocatechol => 3-Fluoro-cis,cis-muconate. 4-Fluorocatechol + Oxygen <=> 3-Fluoro-cis,cis-muconate (R08115, EC 1.13.11.1). Catalysed by catechol 1,2-dioxygenase: catA.
3-Fluoro-cis,cis-muconate <=> 4-Fluoromuconolactone (R08116, EC 5.5.1.1). Catalysed by muconate cycloisomerase: LVJ81_04525.

Name of this pathway: Fluorobenzoate degradation - Vitreoscilla stercoraria
KEGG pathway vst00364
Class: Metabolism > Xenobiotics biodegradation and metabolism
